Organism: Bifidobacterium oedipodis. Proteins placed by automatic annotation (unreviewed entries).

Sub-pathway: L-leucine from 3-methyl-2-oxobutanoate
Step 1 of 4: 2-isopropylmalate synthase (EC 2.3.3.13). Genes: leuA (G1C95_0506, A0A7Y0EN74)
  3-methyl-2-oxobutanoate + acetyl-CoA + H2O = (2S)-2-isopropylmalate + CoA + H(+) [RHEA:21524]
Step 2 of 4: 3-isopropylmalate dehydratase (EC 4.2.1.33). Genes: leuD (G1C95_2249, A0A7Y0ERF4), leuC (G1C95_2250, A0A7Y0ERG7)
  (2R,3S)-3-isopropylmalate = (2S)-2-isopropylmalate [RHEA:32287]
Step 3 of 4: 3-isopropylmalate dehydrogenase (EC 1.1.1.85). Genes: leuB (G1C95_0979, A0A7Y0ENZ4)
  (2R,3S)-3-isopropylmalate + NAD(+) = 4-methyl-2-oxopentanoate + CO2 + NADH [RHEA:32271]
Step 4 of 4: branched-chain-amino-acid transaminase (EC 2.6.1.42). Genes: G1C95_1390 (A0A7Y0HT29)
  L-isoleucine + 2-oxoglutarate = (S)-3-methyl-2-oxopentanoate + L-glutamate [RHEA:24801]
  L-valine + 2-oxoglutarate = 3-methyl-2-oxobutanoate + L-glutamate [RHEA:24813]
  L-leucine + 2-oxoglutarate = 4-methyl-2-oxopentanoate + L-glutamate [RHEA:18321]

Pathway: L-leucine biosynthesis (amino-acid biosynthesis) in Bifidobacterium oedipodis.
